EMBL GEMs Mycoplasma alligatoris A21JP2: Starch metabolism
Organism: Mycoplasma alligatoris A21JP2
3 reactions and 2 genes.
The model file names no subsystems; reactions are grouped by the subsystem or pathway that their identifiers have in BiGG, VMH, KEGG or MetaCyc, so a group may be only a fragment of its pathway.

reaction | equation | compartment | EC | gene rule | PMID
AMYe: Starch hydrolysis by alpha-1,4-amylase and alpha-1,6 pullulanase | 499 H2O + Starch n=1200 repeat units (300 repeat units amylose, 900 repeat units amylopectin, corresponds to potatoe starch) -> 100 D-Glucose + 100 Maltose + 300 Maltotriose | extracellular space | - | WP_005683918.1 and WP_005683921.1 | -
AMYLe: Amylose hydrolysis by alpha-1,4-amylase | 199 H2O + Amylose (n=300 repeat units, alpha-1,4-glc) -> 100 D-Glucose + 100 Maltose | extracellular space | - | WP_005683918.1 | -
PULLe: Pullulane hydrolysis by alpha-1,6 pullulanase and ? | 399 H2O + Pullulan (n=1200 repeat units, alpha-1,4 and alph-1,6 bounds) -> 400 Maltotriose | extracellular space | - | WP_005683921.1 | -

Genes: WP_005683918.1, WP_005683921.1